L-serine biosynthesis in Penicillium nalgiovense

Class: Amino-acid biosynthesis. Proteins placed by automatic annotation (unreviewed entries).

Sub-pathway: L-serine from 3-phospho-D-glycerate
Step 1 of 3: phosphoglycerate dehydrogenase (EC 1.1.1.95). Genes: PENNAL_c0025G02903 (A0A1V6YC96)
  (2R)-3-phosphoglycerate + NAD(+) = 3-phosphooxypyruvate + NADH + H(+) [RHEA:12641]
Step 1 of 3: phosphoglycerate dehydrogenase (EC 1.1.1.95); 2-oxoglutarate reductase (EC 1.1.1.399). Genes: PENNAL_c0015G06861 (A0A1V6YNK0)
  (2R)-3-phosphoglycerate + NAD(+) = 3-phosphooxypyruvate + NADH + H(+) [RHEA:12641]
  (R)-2-hydroxyglutarate + NAD(+) = 2-oxoglutarate + NADH + H(+) [RHEA:49612]
Step 2 of 3: phosphoserine transaminase (EC 2.6.1.52). Genes: PENNAL_c0006G01820 (A0A1V6Z0C6)
  O-phospho-L-serine + 2-oxoglutarate = 3-phosphooxypyruvate + L-glutamate [RHEA:14329]
  4-(phosphooxy)-L-threonine + 2-oxoglutarate = (R)-3-hydroxy-2-oxo-4-phosphooxybutanoate + L-glutamate [RHEA:16573]

Not placed at a step:
Other members. Genes: PENNAL_c0011G10506 (A0A1V6YTH5)
